Organism: Pseudosulfitobacter pseudonitzschiae. Proteins placed by automatic annotation (unreviewed entries).

Other members. Genes: acpP (SUH3_05905, A0A073IYQ6), acpP (SULPSESMR1_01085, A0A221JZ46)

Pathway: KDO(2)-lipid A biosynthesis (glycolipid biosynthesis) in Pseudosulfitobacter pseudonitzschiae.
